Pyridoxine 5'-phosphate biosynthesis in Sinorhizobium terangae

Class: Cofactor biosynthesis. Proteins placed by automatic annotation (unreviewed entries).

Sub-pathway: pyridoxine 5'-phosphate from D-erythrose 4-phosphate
Step 4 of 5: 4-hydroxythreonine-4-phosphate dehydrogenase (EC 1.1.1.262). Genes: pdxA (GHK62_23635, A0A6N7LK83)
  4-(phosphooxy)-L-threonine + NAD(+) = 3-amino-2-oxopropyl phosphate + CO2 + NADH [RHEA:32275]
Step 5 of 5: pyridoxine 5'-phosphate synthase (EC 2.6.99.2). Genes: pdxJ (GHK62_00920, A0A6N7L626)
  3-amino-2-oxopropyl phosphate + 1-deoxy-D-xylulose 5-phosphate = pyridoxine 5'-phosphate + phosphate + 2 H2O + H(+) [RHEA:15265]
